Mycolic acid biosynthesis in Catenulispora acidiphila DSM 44928

Class: Lipid metabolism. Proteins placed by automatic annotation (unreviewed entries).

Member: enoyl-[acyl-carrier-protein] reductase (NADH) (EC 1.3.1.9). Genes: Caci_2302 (C7QJJ7)
  a 2,3-saturated acyl-[ACP] + NAD(+) = a (2E)-enoyl-[ACP] + NADH + H(+) [RHEA:10240]
